Circadian rhythm - plant - Vigna umbellata (ricebean)
KEGG pathway vum04712
Organism: Vigna umbellata (ricebean) (Eukaryotes > Plants > Eudicots > Pea family)
Derived from the reference map by orthology, which does not show that the pathway is active here.
Only part of this genome's gene assignments is listed here.
Class: Organismal Systems > Environmental adaptation

[Interactions and regulation (reference wiring, genes placed by orthology)]
The complex of 124841707 [PHYB] + 124826571 [PIF3] induces expression of 124831489 [LHY]/124843124 [LHY].
124831489 [LHY]/124843124 [LHY] represses expression of 124826871 [TOC1] and 124846461 [TCP21].
124826871 [TOC1] inhibits 124846461 [TCP21].
124826871 [TOC1] represses expression of 124845047 [GI].
124826571 [PIF3] binds 124841707 [PHYB].
124832683 [ELF3] inhibits 124841707 [PHYB].
124841707 [PHYB] changes state to 124841707 [PHYB].
124822843 [CRY1] inhibits the complex of 124846759 [RFWD2] + 124832683 [ELF3] and the complex of 124846759 [RFWD2] + 124820191 [SPA3_4].
The complex of 124846759 [RFWD2] + 124832683 [ELF3] inhibits 124845047 [GI] by ubiquitination.
124845047 [GI] activates the complex of FKF1 + 124845047 [GI] and 124845047 [GI].
124845047 [GI] induces expression of 124835358 [CO].
124845047 [GI] inhibits 124826871 [TOC1] by ubiquitination.
124840658 [PAP1]/124840659 [PAP1] induces expression of LOC124820777 group (LOC124820777, LOC124820778, LOC124823398, 124823446 [CHS], 124827397 [CHS], 124836030 [CHS], LOC124841157, LOC124844025, 124844026 [CHS], 124844028 [CHS], LOC124845001, LOC148197846).

[Genes]
LOC124820777 (124820777): chalcone synthase 17 [K00660; EC 2.3.1.74]
LOC124820778 (124820778): chalcone synthase [K00660; EC 2.3.1.74]
LOC124823398 (124823398): chalcone synthase [K00660; EC 2.3.1.74]
124823446: chalcone synthase 17-like [K00660; EC 2.3.1.74]
124827397: chalcone synthase-like [K00660; EC 2.3.1.74]
124836030: chalcone synthase 17-like [K00660; EC 2.3.1.74]
LOC124841157 (124841157): chalcone synthase-like [K00660; EC 2.3.1.74]
LOC124844025 (124844025): chalcone synthase 17-like [K00660; EC 2.3.1.74]
124844026: chalcone synthase 17-like [K00660; EC 2.3.1.74]
124844028: chalcone synthase-like [K00660; EC 2.3.1.74]
LOC124845001 (124845001): chalcone synthase-like [K00660; EC 2.3.1.74]
LOC148197846 (148197846): chalcone synthase [K00660; EC 2.3.1.74]
124830549: casein kinase II subunit alpha-2-like isoform X1 [K03097; EC 2.7.11.1]
124831649: casein kinase II subunit alpha-like [K03097; EC 2.7.11.1]
CKA3 (124833520): casein kinase II subunit alpha-2 [K03097; EC 2.7.11.1]
124834796: casein kinase II subunit beta-1-like [K03115]
124844878: putative casein kinase II subunit beta-4 [K03115]
124844904: putative casein kinase II subunit beta-4 isoform X1 [K03115]
124844922: putative casein kinase II subunit beta-4 isoform X1 [K03115]
124846759: E3 ubiquitin-protein ligase COP1 [K10143; EC 2.3.2.27]
FKF1 (124841374): flavin-binding kelch repeat F-box protein 1 [K12116]
124822843: cryptochrome-1-like isoform X1 [K12118]
124841707: phytochrome B [K12121]
124845047: GIGANTEA [K12124]
124832683: protein EARLY FLOWERING 3-like [K12125]
124826571: LOW QUALITY PROTEIN: transcription factor PIF3-like [K12126]
124826871: two-component response regulator-like APRR1 isoform X1 [K12127]
124831489: protein LATE ELONGATED HYPOCOTYL [K12133]
124843124: protein LATE ELONGATED HYPOCOTYL-like isoform X1 [K12133]
124835358: zinc finger protein CONSTANS-LIKE 2-like [K12135]
124840658: transcription factor MYB75 [K16166]
124840659: transcription factor MYB75 [K16166]
124846461: transcription factor TCP21 (protein CCA1 HIKING EXPEDITION) [K16221]
124820191: protein SPA1-related 3/4 [K26557]
